Organism: Acidothermus cellulolyticus 11B. Proteins placed by automatic annotation (unreviewed entries).

Member: 5-amino-6-(D-ribitylamino)uracil--L-tyrosine 4-hydroxyphenyl transferase (EC 2.5.1.147); 7,8-didemethyl-8-hydroxy-5-deazariboflavin synthase (EC 4.3.1.32). Genes: Acel_0769 (A0LSY2)
  5-amino-6-(D-ribitylamino)uracil + L-tyrosine + S-adenosyl-L-methionine = 5-amino-5-(4-hydroxybenzyl)-6-(D-ribitylimino)-5,6-dihydrouracil + 2-iminoacetate + 5'-deoxyadenosine + L-methionine + H(+) [RHEA:55200]
  5-amino-5-(4-hydroxybenzyl)-6-(D-ribitylimino)-5,6-dihydrouracil + S-adenosyl-L-methionine = 7,8-didemethyl-8-hydroxy-5-deazariboflavin + 5'-deoxyadenosine + L-methionine + NH4(+) + H(+) [RHEA:55204]

Pathway: coenzyme F0 biosynthesis (cofactor biosynthesis) in Acidothermus cellulolyticus 11B.
